Organism: Aurantimonas endophytica. Proteins placed by automatic annotation (unreviewed entries).

Sub-pathway: XMP from IMP
Step 1 of 1: IMP dehydrogenase (EC 1.1.1.205). Genes: guaB (GGR03_003844, A0A7W6HGG5)
  IMP + NAD(+) + H2O = XMP + NADH + H(+) [RHEA:11708]

Pathway: XMP biosynthesis via de novo pathway (purine metabolism) in Aurantimonas endophytica.
